Organism: Saccharum spontaneum
Source: MapMan bin assignment (PLAZA 5.0)

Genes assigned to this bin (9):
Sspon.04G0016510-2B, Sspon.04G0016510-1A, Sspon.03G0016920-4D, Sspon.03G0016920-1A, Sspon.03G0016920-3C, Sspon.03G0016920-2B, Sspon.04G0016510-4D, Sspon.04G0016510-1T, Sspon.04G0016510-3C

MapMan bin: Cytoskeleton organisation > nuclear dynamics > nuclear movement > SUN-WIP cytoskeleton-nucleoskeleton-linker complex > inner nuclear envelope component Cter-SUN
Identifier: 20.4.2.1.1
Parent bin: Cytoskeleton organisation > nuclear dynamics > nuclear movement > SUN-WIP cytoskeleton-nucleoskeleton-linker complex
